Ligand: CLEC4G
Organism: Sus scrofa

Receptors in cell-cell communication lists:
1. LAG3: listed by ConnectomeDB2025; inferred from the human pair; PMID 24769443
2. PILRA: listed by ConnectomeDB2025; inferred from the human pair; PMID 24935926
3. TYROBP (TYRO protein tyrosine kinase-binding protein): listed by ConnectomeDB2025; inferred from the human pair; PMID 26943817